A KEGG organism pathway
Organism: Cobetia amphilecti (Prokaryotes > Bacteria > other Gammaproteobacteria > Cobetia)
Derived from the reference map by orthology, which does not show that the pathway is active here.

[Genes]
* LCW13_07730: M15 family metallopeptidase [K08641; EC 3.4.13.22]
* LCW13_03760: D-alanine--D-alanine ligase [K01921; EC 6.3.2.4]
* alr (LCW13_13055): alanine racemase [K01775; EC 5.1.1.1]
* murF (LCW13_03730): UDP-N-acetylmuramoyl-tripeptide--D-alanyl-D-alanine ligase [K01929; EC 6.3.2.10]
* mraY (LCW13_03735): phospho-N-acetylmuramoyl-pentapeptide-transferase [K01000; EC 2.7.8.13]
* murG (LCW13_03750): undecaprenyldiphospho-muramoylpentapeptide beta-N-acetylglucosaminyltransferase [K02563; EC 2.4.1.227]

The pathway described above: Vancomycin resistance - Cobetia amphilecti
KEGG pathway camh01502
Class: Human Diseases > Drug resistance: antimicrobial

Vancomycin (VCM) is a glycopeptide antibiotic agent that inhibits the synthesis of peptidolgycan in the production of bacterial cell walls. It is active in most Gram-positive bacteria and acts by binding to the D-Ala-D-Ala C-terminus of pentapeptide, thus blocking the addition of subunits to the peptidoglycan backbone. The resistance to VCM was first described among enterococci in the late 1980s in Europe. Subsequently, vancomycin-resistant enteococci (VRE) have been observed in many countries. The genes encoding resistance are carried on plasmids that can tranfer themselves from cell to cell and on tranponsons that can jump from plamids to the chromosome. Up to now, at least six resistance operon types are characterized, namely VanA, VanB, VanC, VanD, VanE and VanG. The VanA and VanB operons are detected on plasmids or in the chromosome, whereas the rest are found in the chromosome. In addition, Streptomyces, which is non-pathogenic, non-glycopeptide-producing actinomycete, also shows high-level resistance to VCM. In Streptomyces, novel genes (vanK and vanJ) are characterized with no counterparts found in the resistance clusters of pathogenic bacteria. The expression of vancomycin resistance pathway is induced by the VanS-VanR two component system, and D-Ala-D-Lac or D-Ala-D-Ser dipsipeptides are formed in place of D-Ala-D-Ala dipeptide. Thus, VCM cannot bind to pentadepsipeptide[D-Lac] or pentadepsipeptide[D-Ser]. The D-Ala-D-Lac variation shows high levels of resistance to VCM, especially in VanA type, wheras the D-Ala-D-Ser variation shows low levels of resistance. The modified pepidoglycan can interact with cross-linking enzymes (PBPs), thus cell wall is successfully formed.
